DTTP biosynthesis in Bifidobacterium thermophilum RBL67

Class: Pyrimidine metabolism. Proteins placed by automatic annotation (unreviewed entries).

Member: thymidylate synthase (EC 2.1.1.45). Genes: thyA (D805_1354, M4RDL6)
  dUMP + (6R)-5,10-methylene-5,6,7,8-tetrahydrofolate = 7,8-dihydrofolate + dTMP [RHEA:12104]
